One subsystem of Path2Models BMID000000140951, a genome-scale metabolic model of Lodderomyces elongisporus (strain ATCC 11503 / CBS 2605 / JCM 1781 / NBRC 1676 / NRRL YB-4239): 6 reactions and 9 genes.
The model assigns no subsystems; reactions are grouped by the KEGG pathway of their KEGG reaction, so a group may be only a fragment of its pathway. Arrows are two-way because the pipeline did not curate directions.

1. 5,10-Methylenetetrahydrofolate:glycine hydroxymethyltransferase, EC 2.1.2.1
   (6R)-5,10-methylenetetrahydrofolate + H2O + glycine <-> L-serine + (6S)-5,6,7,8-tetrahydrofolate  (intracellular)
   Genes: LELG_04935 or LELG_05159 or LELG_04801
   KEGG R00945

2. (5-Glutamyl)-peptide:amino-acid 5-glutamyltransferase, EC 2.3.2.2
   H2O + gamma-Glutamyl-beta-cyanoalanine <-> H(+) + 3-cyano-L-alaninate + L-glutamate  (intracellular)
   Genes: LELG_01328 or LELG_01329 or LELG_04500
   KEGG R03970

3. gamma-Glutamyl-beta-aminopropiononitrile amidohydrolase, EC 2.3.2.2
   H2O + gamma-glutamyl-beta-aminopropiononitrile <-> β-aminopropionitrile + L-glutamate  (intracellular)
   Genes: LELG_01328 or LELG_01329 or LELG_04500
   KEGG R03971

4. Formamide amidohydrolase, EC 3.5.1.49
   formamide + H2O <-> NH4(+) + formate  (intracellular)
   Genes: LELG_02735
   KEGG R00524

5. L-Asparagine amidohydrolase, EC 3.5.1.1, 3.5.1.38, 3.5.5.4
   NH4(+) + L-aspartate(1-) <-> L-asparagine zwitterion + H2O  (intracellular)
   Genes: LELG_05271 or LELG_02563
   KEGG R00485

6. L-aspartate:ammonia ligase (AMP-forming), EC 6.3.1.1, 6.3.5.4
   H(+) + diphosphate(3-) + AMP + L-asparagine zwitterion <-> NH4(+) + ATP + L-aspartate(1-)  (intracellular)
   Genes: LELG_02563 or LELG_05271
   KEGG R00483

Genes: LELG_05271, LELG_02563, LELG_04935, LELG_05159, LELG_04801, LELG_01328, LELG_01329, LELG_04500, LELG_02735

Subsystem: Cyanoamino acid metabolism